Organism: Brassica oleracea
Source: MapMan bin assignment (PLAZA 5.0)

Genes assigned to this bin (21):
BolC1t01311H, BolC1t01312H, BolC1t05453H, BolC2t10667H, BolC2t12127H, BolC3t16466H, BolC3t16628H, BolC3t20468H, BolC3t20470H, BolC4t21758H, BolC4t24603H, BolC5t34509H, BolC5t34795H, BolC6t35581H, BolC7t41071H, BolC7t44695H, BolC7t44910H, BolC8t48927H, BolC8t51279H, BolC9t53553H, BolC9t55284H

MapMan bin: Cell wall organisation > pectin > modification and degradation > pectin acetylesterase
Identifier: 21.3.5.4
Parent bin: Cell wall organisation > pectin > modification and degradation
